L-serine biosynthesis in Natronincola peptidivorans

Class: Amino-acid biosynthesis. Proteins placed by automatic annotation (unreviewed entries).

Sub-pathway: L-serine from 3-phospho-D-glycerate
Step 1 of 3: phosphoglycerate dehydrogenase (EC 1.1.1.95); 2-oxoglutarate reductase (EC 1.1.1.399). Genes: SAMN05660297_01359 (A0A1I0BP46)
  (2R)-3-phosphoglycerate + NAD(+) = 3-phosphooxypyruvate + NADH + H(+) [RHEA:12641]
  (R)-2-hydroxyglutarate + NAD(+) = 2-oxoglutarate + NADH + H(+) [RHEA:49612]
Step 2 of 3: phosphoserine transaminase (EC 2.6.1.52). Genes: serC (SAMN05660297_01464, A0A1I0BY14)
  O-phospho-L-serine + 2-oxoglutarate = 3-phosphooxypyruvate + L-glutamate [RHEA:14329]
  4-(phosphooxy)-L-threonine + 2-oxoglutarate = (R)-3-hydroxy-2-oxo-4-phosphooxybutanoate + L-glutamate [RHEA:16573]
